Organism: Mannheimia pernigra. Proteins placed by automatic annotation (unreviewed entries).

Sub-pathway: XMP from xanthine
Step 1 of 1: xanthine phosphoribosyltransferase (EC 2.4.2.22); hypoxanthine phosphoribosyltransferase (EC 2.4.2.8). Genes: gpt (HV559_10140, A0A7H8URG1)
  XMP + diphosphate = xanthine + 5-phospho-alpha-D-ribose 1-diphosphate [RHEA:10800]
  IMP + diphosphate = hypoxanthine + 5-phospho-alpha-D-ribose 1-diphosphate [RHEA:17973]
  GMP + diphosphate = guanine + 5-phospho-alpha-D-ribose 1-diphosphate [RHEA:25424]

Pathway: XMP biosynthesis via salvage pathway (purine metabolism) in Mannheimia pernigra.
